Enterobactin biosynthesis in Agrobacterium fabrum str. C58

Class: Siderophore biosynthesis. Proteins placed by automatic annotation (unreviewed entries).

Member. Genes: Atu4416 (A9CGL7)
  apo-[peptidyl-carrier protein] + CoA = holo-[peptidyl-carrier protein] + adenosine 3',5'-bisphosphate + H(+) [RHEA:46228]
  apo-[aryl-carrier protein] + CoA = holo-[aryl-carrier protein] + adenosine 3',5'-bisphosphate + H(+) [RHEA:48404]
